mRNA surveillance pathway - Trichoderma asperellum
KEGG pathway tasp03015
Organism: Trichoderma asperellum (Eukaryotes > Fungi > Ascomycetes > Sordariomycetes)
Genes are placed on KEGG's reference pathway by orthology. The organism may not use every step.
Class: Genetic Information Processing > Translation

Interactions and regulation (reference wiring, genes placed by orthology)
* TrAFT101_009661 binds TrAFT101_011071.
* The complex of FIP1 + YSH1 + TrAFT101_003084 + TrAFT101_005946 + YTH1 binds the complex of PFS2 + TrAFT101_011166 + TrAFT101_004189 + PPH3/PZH1 + SSU72.
* TrAFT101_001571 binds TrAFT101_008575.
* TrAFT101_003904 binds the complex of TrAFT101_003841 + RNA14.
* TrAFT101_007318 binds PAB1_1.
* SU2 binds the complex of TrAFT101_012036 + TrAFT101_001354 + TrAFT101_005001.
* The complex of TrAFT101_012036 + TrAFT101_001354 + TrAFT101_005001 binds SUP35.
* SUP35 binds PAB1_1.
* TrAFT101_001497 binds TrAFT101_011804.

Genes
* ABD1 (36614405): mRNA (guanine-N7-)-methyltransferase [K00565; EC 2.1.1.56]
* SU2 (36611937): peptide chain release factor subunit 1 [K03265]
* SUP35 (36611775): peptide chain release factor subunit 3 [K03267]
* TrAFT101_011141 (36610415): serine/threonine-protein phosphatase 2A regulatory subunit A [K03456]
* PAB1_3 (36616815): serine/threonine-protein phosphatase 2A regulatory subunit B [K04354]
* PPH1 (36615863): serine/threonine-protein phosphatase 2A catalytic subunit [K04382; EC 3.1.3.16]
* TrAFT101_003904 (36607103): symplekin [K06100]
* PPH3 (36617588): serine/threonine-protein phosphatase PP1 catalytic subunit [K06269; EC 3.1.3.16]
* PZH1 (36618168): serine/threonine-protein phosphatase PP1 catalytic subunit [K06269; EC 3.1.3.16]
* TrAFT101_011804 (36611020): protein pelota [K06965]
* PPP2R5D (36618027): serine/threonine-protein phosphatase 2A regulatory subunit B' [K11584]
* SUB2 (36614636): ATP-dependent RNA helicase UAP56/SUB2 [K12812; EC 5.6.2.7]
* RBM8A (36610857): RNA-binding protein 8A [K12876]
* MNH1 (36616846): protein mago nashi [K12877]
* TrAFT101_007324 (36612197): THO complex subunit 4 [K12881]
* TrAFT101_003672 (36613162): THO complex subunit 4 [K12881]
* CBP20 (36615388): nuclear cap-binding protein subunit 2 [K12883]
* FAL1 (36619296): ATP-dependent RNA helicase [K13025; EC 5.6.2.7]
* PAB1_1 (90966255): polyadenylate-binding protein [K13126]
* TrAFT101_007538 (36612460): serine/arginine repetitive matrix protein 1 [K13171]
* TrAFT101_001571 (36616087): nuclear RNA export factor [K14284]
* TrAFT101_008575 (36608178): NTF2-related export protein 1/2 [K14285]
* TrAFT101_007185 (36617191): partner of Y14 and mago [K14294]
* TrAFT101_011491 (36609077): histone deacetylase complex subunit SAP18 [K14324]
* TrAFT101_009923 (36615006): RNA-binding protein with serine-rich domain 1 [K14325]
* TrAFT101_012036 (90967371): regulator of nonsense transcripts 1 [K14326; EC 5.6.2.5, 5.6.2.3]
* TrAFT101_001354 (36611854): regulator of nonsense transcripts 2 [K14327]
* TrAFT101_005001 (36615103): regulator of nonsense transcripts 3 [K14328]
* TrAFT101_011281 (36617435): poly(A) polymerase [K14376; EC 2.7.7.19]
* PAB2 (36607113): polyadenylate-binding protein 2 [K14396]
* TrAFT101_001833 (36617952): cleavage and polyadenylation specificity factor subunit 5 [K14397]
* TrAFT101_009661 (36616429): polyribonucleotide 5'-hydroxyl-kinase [K14399; EC 2.7.1.78]
* TrAFT101_011071 (36615343): pre-mRNA cleavage complex 2 protein Pcf11 [K14400]
* TrAFT101_005946 (36608450): cleavage and polyadenylation specificity factor subunit 1 [K14401]
* TrAFT101_003084 (36614473): cleavage and polyadenylation specificity factor subunit 2 [K14402]
* YSH1 (36616600): cleavage and polyadenylation specificity factor subunit 3 [K14403; EC 3.1.27.-]
* YTH1 (36609186): cleavage and polyadenylation specificity factor subunit 4 [K14404]
* FIP1 (36611961): pre-mRNA 3'-end-processing factor FIP1 [K14405]
* TrAFT101_003841 (36607149): cleavage stimulation factor subunit 2 [K14407]
* RNA14 (36617869): cleavage stimulation factor subunit 3 [K14408]
* TrAFT101_007318 (36609421): RNA-binding protein Musashi [K14411]
* TrAFT101_001497 (36614586): elongation factor 1 alpha-like protein [K14416]
* TrAFT101_011166 (36613836): COMPASS component SWD2 [K14962]
* TrAFT101_004189 (36617579): protein MPE1 [K15541]
* PFS2 (36607243): polyadenylation factor subunit 2 [K15542]
* SSU72 (36618957): RNA polymerase II subunit A C-terminal domain phosphatase SSU72 [K15544; EC 3.1.3.16]
* DBP5 (36616528): ATP-dependent RNA helicase DDX19/DBP5 [K18655; EC 5.6.2.7]
* TrAFT101_008593 (36614936): nucleoporin GLE1 [K18723]
